Organism: Phyllostachys heterocycla
Source: PlantRegMap
Method: promoter motif matches that lie in conserved elements or pass the FunTFBS conservation filter

Targets with a functional binding site (FunTFBS) (5):
PH01000369G1000, PH01000640G0720, PH01000355G0340, PH01001042G0430, PH01000017G0720

Targets with a motif in a conserved element (30):
PH01000007G0830, PH01000018G1610, PH01000054G1260, PH01000117G0520, PH01000131G1340, PH01000132G0430, PH01000142G1080, PH01000143G0730, PH01000154G1220, PH01000160G1200, PH01000242G0690, PH01000278G0810, PH01000280G0910, PH01000290G0170, PH01000348G0940, PH01000353G1180, PH01000461G0050, PH01000467G0080, PH01000533G0940, PH01000554G0540, PH01001028G0110, PH01001100G0250, PH01001876G0140, PH01001892G0320, PH01002017G0200,
PH01002165G0280, PH01002440G0180, PH01002855G0130, PH01003367G0200, PH01003803G0160

Regulon: PH01000856G0430 targets
